Peptidoglycan biosynthesis in Faecalibacterium longum CLA-AA-H243
Subsystem of 2881271.3 (emmamglass/ProbioticsAndWomensHealth), a genome-scale metabolic model of Faecalibacterium longum CLA-AA-H243. It holds 8 reactions and 9 genes.
The model file names no subsystems; reactions are grouped by the subsystem or pathway that their identifiers have in BiGG, VMH, KEGG or MetaCyc, so a group may be only a fragment of its pathway.
The model names genes by KEGG entries, such as fpr:FP2_20330. These are probably homologs, not this organism's own genes.

- Bactoprenyl diphosphate + H2O → Undecaprenylphosphate + Phosphate + 2 H+ in the cytosol. Undecaprenyl-diphosphate phosphohydrolase (EC 3.6.1.27), encoded by fpr:FP2_20330.
- UDPMurAc(oyl-L-Ala-D-gamma-Glu-L-Lys-D-Ala-D-Ala) + Undecaprenylphosphate ⇌ MurAc(oyl-L-Ala-D-gamma-Glu-L-Lys-D-Ala-D-Ala)-diphospho- undecaprenol + UMP in the cytosol. Udpmurac(Oyl-L-Ala-D-Gamma-Glu-L-Lys-D-Ala-D-Ala):Undecaprenyl-Phosphate Phospho-N-Acetylmuramoyl-Pentapeptide-Transferase (EC 2.7.8.13), encoded by fpr:FP2_09640 or fpr:FP2_25170.
- UDP-N-acetylmuramoyl-L-alanyl-D-glutamyl-6-carboxy-L-lysyl-D-alanyl- D-alanine + Undecaprenylphosphate ⇌ Undecaprenyl-diphospho-N-acetylmuramoyl-L-alanyl-D-glutamyl-meso-2-6-diaminopimeloyl-D-alanyl-D-alanine + UMP in the cytosol. Udp-N-Acetylmuramoyl-L-Alanyl-Gamma-D-Glutamyl-Meso-2,6-Diaminopimeloyl-D-Alanyl-D-Alanine:Undecaprenyl-Phosphate Phospho-N-Acetylmuramoyl-Pentapeptide-Transferase (EC 2.7.8.13), encoded by fpr:FP2_09640 or fpr:FP2_25170.
- Undecaprenyl-diphospho-N-acetylmuramoyl-L-alanyl-D-glutamyl-meso-2-6-diaminopimeloyl-D-alanyl-D-alanine + UDP-N-acetylglucosamine ⇌ Undecaprenyl-diphospho-N-acetylmuramoyl--N-acetylglucosamine-L-ala-D-glu-meso-2-6-diaminopimeloyl-D-ala-D-ala + UDP in the cytosol. Udp-N-Acetyl-D-Glucosamine:Undecaprenyl-Diphospho-N-Acetylmuramoyl-L-Alanyl-Gamma-D-Glutamyl-Meso-2,6-Diaminopimeloyl-D-Alanyl-D-Alanine 4-Beta-N-Acetylglucosaminlytransferase (EC 2.4.1.227), encoded by fpr:FP2_25190 or lxy:O159_16300.
- UDP-N-acetylglucosamine + MurAc(oyl-L-Ala-D-gamma-Glu-L-Lys-D-Ala-D-Ala)-diphospho- undecaprenol ⇌ Undecaprenyl-diphospho-N-acetylmuramoyl-(N-acetylglucosamine)-L-alanyl-gamma-D-glutamyl-L-lysyl-D-alanyl-D-alanine + UDP in the cytosol. Udp-N-Acetyl-D-Glucosamine:N-Acetyl-Alpha-D-Muramyl(Oyl-L-Ala-Gamma-D-Glu-L-Lys-D-Ala-D-Ala)-Diphosphoundecaprenol 4-Beta-N-Acetylglucosaminlytransferase (EC 2.4.1.227), encoded by fpr:FP2_25190 or lxy:O159_16300.
- UDP-N-acetylmuramoyl-L-alanyl-D-glutamyl-L-lysine + ATP + Ala-Ala ⇌ UDP-N-acetylmuramoyl-L-alanyl-D-glutamyl-L-lysyl-D-alanyl-D-alanine + ADP + Phosphate + H+ in the cytosol. Udp-N-Acetylmuramoyl-L-Alanyl-D-Glutamyl-L-Lysine:Alanyl-D-Alanine Ligase (Adp-Forming) (EC 6.3.2.10), encoded by hmo:HM1_1592 or fpr:FP2_25160 or thu:AC731_011185 or halk:CUU95_12670.
- ATP + L-Lysine + UDP-N-acetylmuramoyl-L-alanyl-D-glutamate → UDP-N-acetylmuramoyl-L-alanyl-gamma-D-glutamyl-L-lysine + ADP + Phosphate + H+ in the cytosol. UDP-N-acetylmuramoyl-L-alanyl-D-glutamate:L-lysine ligase (EC 6.3.2.7), no gene assigned.
- ATP + Ala-Ala + UDP-N-acetylmuramoyl-L-alanyl-gamma-D-glutamyl-L-lysine → UDPMurAc(oyl-L-Ala-D-gamma-Glu-L-Lys-D-Ala-D-Ala) + ADP + Phosphate + H+ in the cytosol. UDP-N-acetylmuramoyl-L-alanyl-D-glutamyl-L-lysine:alanyl-D-alanine (EC 6.3.2.10), no gene assigned.